Protein modification > phosphorylation > TKL protein kinase superfamily > protein kinase (DUF26)
Setaria italica, MapMan bin assignment (PLAZA 5.0)

Identifier: 18.4.1.17
Parent bin: Protein modification > phosphorylation > TKL protein kinase superfamily

Genes assigned to this bin (40):
Seita.2G340600, Seita.5G198300, Seita.3G050700, Seita.5G198400, Seita.9G299800, Seita.2G342000, Seita.6G092500, Seita.8G178400, Seita.9G180500, Seita.3G196300, Seita.2G341500, Seita.2G341300, Seita.9G217400, Seita.2G340500, Seita.2G341700, Seita.2G340400, Seita.5G205600, Seita.3G081700, Seita.6G023900, Seita.5G203200, Seita.2G424500, Seita.5G337800, Seita.3G194900, Seita.9G299900, Seita.3G383500,
Seita.9G300000, Seita.1G230000, Seita.2G341900, Seita.8G176800, Seita.3G383300, Seita.2G342100, Seita.2G341800, Seita.5G202700, Seita.5G203300, Seita.9G300100, Seita.3G314800, Seita.2G342300, Seita.3G383000, Seita.5G190000, Seita.2G340700
